One subsystem of 2763671.3 (emmamglass/ProbioticsAndWomensHealth), a genome-scale metabolic model of Jingyaoa shaoxingensis: 8 reactions and 11 genes.
The model file names no subsystems; reactions are grouped by the subsystem or pathway that their identifiers have in BiGG, VMH, KEGG or MetaCyc, so a group may be only a fragment of its pathway.
The model names genes by KEGG entries, such as bhan:CGC63_05675. These are probably homologs, not this organism's own genes.

reaction | equation | compartment | EC | gene rule | PMID
Undecaprenyl-diphosphate phosphohydrolase | Bactoprenyl diphosphate + H2O → Undecaprenylphosphate + Phosphate + 2 H+ | cytosol | 3.6.1.27 | bhan:CGC63_05675 or rim:ROI_22570 or cari:FNU76_10650 or erm:EYR00_09715 | -
Udpmurac(Oyl-L-Ala-D-Gamma-Glu-L-Lys-D-Ala-D-Ala):Undecaprenyl-Phosphate Phospho-N-Acetylmuramoyl-Pentapeptide-Transferase | UDPMurAc(oyl-L-Ala-D-gamma-Glu-L-Lys-D-Ala-D-Ala) + Undecaprenylphosphate ⇌ MurAc(oyl-L-Ala-D-gamma-Glu-L-Lys-D-Ala-D-Ala)-diphospho- undecaprenol + UMP | cytosol | 2.7.8.13 | rgn:RGna_05070 | -
Udp-N-Acetylmuramoyl-L-Alanyl-Gamma-D-Glutamyl-Meso-2,6-Diaminopimeloyl-D-Alanyl-D-Alanine:Undecaprenyl-Phosphate Phospho-N-Acetylmuramoyl-Pentapeptide-Transferase | UDP-N-acetylmuramoyl-L-alanyl-D-glutamyl-6-carboxy-L-lysyl-D-alanyl- D-alanine + Undecaprenylphosphate ⇌ Undecaprenyl-diphospho-N-acetylmuramoyl-L-alanyl-D-glutamyl-meso-2-6-diaminopimeloyl-D-alanyl-D-alanine + UMP | cytosol | 2.7.8.13 | rgn:RGna_05070 | -
Udp-N-Acetyl-D-Glucosamine:Undecaprenyl-Diphospho-N-Acetylmuramoyl-L-Alanyl-Gamma-D-Glutamyl-Meso-2,6-Diaminopimeloyl-D-Alanyl-D-Alanine 4-Beta-N-Acetylglucosaminlytransferase | Undecaprenyl-diphospho-N-acetylmuramoyl-L-alanyl-D-glutamyl-meso-2-6-diaminopimeloyl-D-alanyl-D-alanine + UDP-N-acetylglucosamine ⇌ Undecaprenyl-diphospho-N-acetylmuramoyl--N-acetylglucosamine-L-ala-D-glu-meso-2-6-diaminopimeloyl-D-ala-D-ala + UDP | cytosol | 2.4.1.227 | blau:DQQ01_02090 or lxy:O159_16300 | -
Udp-N-Acetyl-D-Glucosamine:N-Acetyl-Alpha-D-Muramyl(Oyl-L-Ala-Gamma-D-Glu-L-Lys-D-Ala-D-Ala)-Diphosphoundecaprenol 4-Beta-N-Acetylglucosaminlytransferase | UDP-N-acetylglucosamine + MurAc(oyl-L-Ala-D-gamma-Glu-L-Lys-D-Ala-D-Ala)-diphospho- undecaprenol ⇌ Undecaprenyl-diphospho-N-acetylmuramoyl-(N-acetylglucosamine)-L-alanyl-gamma-D-glutamyl-L-lysyl-D-alanyl-D-alanine + UDP | cytosol | 2.4.1.227 | blau:DQQ01_02090 or lxy:O159_16300 | -
Udp-N-Acetylmuramoyl-L-Alanyl-D-Glutamyl-L-Lysine:Alanyl-D-Alanine Ligase (Adp-Forming) | UDP-N-acetylmuramoyl-L-alanyl-D-glutamyl-L-lysine + ATP + Ala-Ala ⇌ UDP-N-acetylmuramoyl-L-alanyl-D-glutamyl-L-lysyl-D-alanyl-D-alanine + ADP + Phosphate + H+ | cytosol | 6.3.2.10 | dsf:UWK_01734 or slac:SKTS_14590 or halk:CUU95_12670 or blau:DQQ01_01945 | -
UDP-N-acetylmuramoyl-L-alanyl-D-glutamate:L-lysine ligase | ATP + L-Lysine + UDP-N-acetylmuramoyl-L-alanyl-D-glutamate → UDP-N-acetylmuramoyl-L-alanyl-gamma-D-glutamyl-L-lysine + ADP + Phosphate + H+ | cytosol | 6.3.2.7 | - | -
UDP-N-acetylmuramoyl-L-alanyl-D-glutamyl-L-lysine:alanyl-D-alanine | UDP-N-acetylmuramoyl-L-alanyl-gamma-D-glutamyl-L-lysine + ATP + Ala-Ala → UDPMurAc(oyl-L-Ala-D-gamma-Glu-L-Lys-D-Ala-D-Ala) + ADP + Phosphate + H+ | cytosol | 6.3.2.10 | - | -

Genes: bhan:CGC63_05675, rim:ROI_22570, cari:FNU76_10650, erm:EYR00_09715, rgn:RGna_05070, dsf:UWK_01734, slac:SKTS_14590, halk:CUU95_12670, blau:DQQ01_01945, blau:DQQ01_02090, lxy:O159_16300

Subsystem: Peptidoglycan biosynthesis